UDP-alpha-D-glucuronate biosynthesis in Altererythrobacter lutimaris

Class: Nucleotide-sugar biosynthesis. Proteins placed by automatic annotation (unreviewed entries).

Sub-pathway: UDP-alpha-D-glucuronate from UDP-alpha-D-glucose
Step 1 of 1: UDP-glucose 6-dehydrogenase (EC 1.1.1.22). Genes: HUO12_07770 (A0A850HCV9)
  UDP-alpha-D-glucose + 2 NAD(+) + H2O = UDP-alpha-D-glucuronate + 2 NADH + 3 H(+) [RHEA:23596]
